Organism: Paenibacillus borealis. Proteins placed by automatic annotation (unreviewed entries).

Sub-pathway: L-leucine from 3-methyl-2-oxobutanoate
Step 1 of 4: 2-isopropylmalate synthase (EC 2.3.3.13). Genes: leuA (PBOR_07800, A0A089L5V3)
  3-methyl-2-oxobutanoate + acetyl-CoA + H2O = (2S)-2-isopropylmalate + CoA + H(+) [RHEA:21524]
Step 2 of 4: 3-isopropylmalate dehydratase (EC 4.2.1.33). Genes: leuD (PBOR_23020, A0A089LK02), leuC (PBOR_23025, A0A089MSR4)
  (2R,3S)-3-isopropylmalate = (2S)-2-isopropylmalate [RHEA:32287]
Step 3 of 4: 3-isopropylmalate dehydrogenase (EC 1.1.1.85). Genes: leuB (PBOR_07840, A0A089L7T6)
  (2R,3S)-3-isopropylmalate + NAD(+) = 4-methyl-2-oxopentanoate + CO2 + NADH [RHEA:32271]
Step 4 of 4: branched-chain-amino-acid transaminase (EC 2.6.1.42). Genes: ilvE (PBOR_28450, A0A089LK30)
  L-valine + 2-oxoglutarate = 3-methyl-2-oxobutanoate + L-glutamate [RHEA:24813]
  L-leucine + 2-oxoglutarate = 4-methyl-2-oxopentanoate + L-glutamate [RHEA:18321]
  L-isoleucine + 2-oxoglutarate = (S)-3-methyl-2-oxopentanoate + L-glutamate [RHEA:24801]

Not placed at a step:
Other members. Genes: PBOR_05840 (A0A089LBJ7)

Pathway: L-leucine biosynthesis (amino-acid biosynthesis) in Paenibacillus borealis.
